# RNA biosynthesis > RNA polymerase II-dependent transcription > transcription co-activation > SAGA complex > DUB histone deubiquitinating module > component SUS1/ENY2

Organism: Calamus simplicifolius
Source: MapMan bin assignment (PLAZA 5.0)

Genes assigned to this bin (1):
- CALSI_Maker00006901

Identifier: 15.3.4.3.2.3
Parent bin: RNA biosynthesis > RNA polymerase II-dependent transcription > transcription co-activation > SAGA complex > DUB histone deubiquitinating module
